Glycine and Serine Metabolism in Hymenobacter mucosus DSM 28041
Subsystem of EMBL GEMs Hymenobacter mucosus DSM 28041, a genome-scale metabolic model of Hymenobacter mucosus DSM 28041. It holds 7 reactions and 8 genes.
The model file names no subsystems; reactions are grouped by the subsystem or pathway that their identifiers have in BiGG, VMH, KEGG or MetaCyc, so a group may be only a fragment of its pathway.

1. D-serine dehydrogenase
   NADP+ + D-Serine <=> 2-Aminomalonate semialdehyde + H+ + NADPH  (cytosol)
   Genes: WP_045687540.1

2. L-serine dehydrogenase, EC 1.1.1.276
   NADP+ + L-Serine <=> 2-Aminomalonate semialdehyde + H+ + NADPH  (cytosol)
   Genes: WP_045687540.1

3. Glycine hydroxymethyltransferase, reversible, EC 2.1.2.1
   L-Serine + 5,6,7,8-Tetrahydrofolate <=> Glycine + H2O + 5,10-Methylenetetrahydrofolate  (cytosol)
   Genes: WP_089332210.1

4. Glycine C-acetyltransferase, EC 2.3.1.37
   Acetyl-CoA + Glycine <=> L-2-Amino-3-oxobutanoate + CoA  (cytosol)
   Genes: WP_045690434.1 or WP_089332382.1

5. Phosphoglycerate dehydrogenase, EC 1.1.1.95
   3-Phospho-D-glycerate + NAD+ => 3-Phosphohydroxypyruvate + H+ + NADH  (cytosol)
   Genes: WP_045688539.1 or WP_089331807.1

6. Phosphoserine transaminase, EC 2.6.1.52
   3-Phosphohydroxypyruvate + L-Glutamate => 2-Oxoglutarate + O-Phospho-L-serine  (cytosol)

7. L-serine deaminase, EC 4.3.1.19
   L-Serine => Ammonium + Pyruvate  (cytosol)
   Genes: WP_045689708.1 and WP_089333305.1